Acylcarnitine (2Z)-non-2-enoylcarnitine (SMP0123414, PW124870)

Organism: Homo sapiens
Category: Metabolite Pathway / Metabolic

Summary
(2Z)-non-2-enoylcarnitine is an acylcarnitine. The general role of acylcarnitines is to transport acyl-groups, organic acids and fatty acids, from the cytoplasm into the mitochondria so that they can be broken down to produce energy. As part of this process, (2Z)-non-2-enoic acid is first transported into the cell via the long-chain fatty acid transport protein 1 (FATP1). Once inside the cell it undergoes a reaction to form an acyl-CoA derivative called (2Z)-non-2-enoyl-CoA. This reaction is facilitated by the long-chain fatty-acid CoA ligase 1 protein, which adds a CoA moiety to appropriate acyl groups. Many acyl-CoA groups will then further react with other zwitterionic compounds such as carnitine (to form acylcarnitines) and amino acids (to form acyl amides). The carnitine needed to form acylcarnitines inside the cell is transported into the cell by the organic cation/carnitine transporter 2. In forming an acylcarnitine derivative, (2Z)-non-2-enoyl-CoA reacts with L-carnitine to form (2Z)-non-2-enoylcarnitine. This reaction is catalyzed by carnitine O-palmitoyltransferase. This enzyme resides in the mitochondrial outer membrane. While this reaction takes place, the (2Z)-non-2-enoylcarnitine is moved into the mitochondrial intermembrane space. Following the reaction, the newly synthesized acylcarnitine is transported into the mitochondrial matrix by a mitochondrial carnitine/acylcarnitine carrier protein found in the mitochondrial inner membrane. Once in the matrix, (2Z)-non-2-enoylcarnitine can react with the carnitine O-palmitoyltransferase 2 enzyme found in the mitochondrial inner membrane to once again form (2Z)-non-2-enoyl-CoA and L-carnitine. (2Z)-non-2-enoyl-CoA then enters into the mitochondrial beta-oxidation pathway to form aceytl-CoA. Acetyl-CoA can go on to enter the TCA cycle, or it can react with L-carnitine to form L-acetylcarnitine in a reaction catalyzed by Carnitine O-acetyltransferase. This reaction can occur in both directions, and L-acetylcarnitine and CoA can react to form acetyl-CoA and L-carnitine in certain circumstances. Finally, acetyl-CoA in the cytosol can be catalyzed by acetyl-CoA carboxylase 1 to form malonyl-CoA, which inhibits the action of carnitine O-palmitoyltransferase 1, thereby preventing (2Z)-non-2-enoylcarnitine from forming and thereby preventing it from being transported into the mitochondria.

Reactions among these elements
1. Malonyl-CoA => Acetyl-CoA + Carbon dioxide; catalysed by Malonyl-CoA decarboxylase, mitochondrial (MLYCD)
2. Acetyl-CoA + L-Carnitine <=> L-Acetylcarnitine + Coenzyme A; catalysed by Carnitine O-acetyltransferase (CRAT)
3. L-Acetylcarnitine + L-Carnitine => Acetyl-CoA + Coenzyme A; catalysed by Carnitine O-acetyltransferase (CRAT)
4. Acetyl-CoA => Malonyl-CoA; catalysed by Acetyl-CoA carboxylase 1 (ACACA)

Proteins
Carnitine O-palmitoyltransferase 1, liver isoform (CPT1A, P50416); Long-chain fatty acid transport protein 1 (SLC27A1, Q6PCB7); Mitochondrial carnitine/acylcarnitine carrier protein (SLC25A20, O43772); Long-chain-fatty-acid--CoA ligase 1 (ACSL1, P33121); Acetyl-CoA carboxylase 1 (ACACA, Q13085); Malonyl-CoA decarboxylase, mitochondrial (MLYCD, O95822); Carnitine O-palmitoyltransferase 2, mitochondrial (CPT2, P23786); Carnitine O-acetyltransferase (CRAT, P43155); Transporter

Genes in the diagram
SLC22A5

Compounds and other labels in the diagram
Acetyl-CoA; Adenosine monophosphate; Adenosine triphosphate; Biotin; Carbon dioxide; Coenzyme A; Fatty Acids; L-Acetylcarnitine; L-Carnitine; Magnesium; Malonyl-CoA; Manganese; Pyrophosphate

References
PMID 1607358, PMID 8584017, PMID 14702039, PMID 12189492, PMID 7892212